L-threonine degradation via oxydo-reductase pathway in Mucilaginibacter frigoritolerans

Class: Amino-acid degradation. Proteins placed by automatic annotation (unreviewed entries).

Sub-pathway: glycine from L-threonine
Step 2 of 2: glycine C-acetyltransferase (EC 2.3.1.29). Genes: kbl (JN11_01230, A0A562U944)
  glycine + acetyl-CoA = (2S)-2-amino-3-oxobutanoate + CoA [RHEA:20736]
